A KEGG organism pathway
Organism: Gemella haemolysans (Prokaryotes > Bacteria > Bacilli > Gemella)
Projected from a reference pathway through KEGG orthologs, so not all of it need apply to this organism.

Reaction sequence 1:
1) D-Fructose 6-phosphate => D-Glucosamine 6-phosphate. L-Glutamine + D-Fructose 6-phosphate <=> L-Glutamate + D-Glucosamine 6-phosphate (R00768, EC 2.6.1.16). Catalysed by glutamine---fructose-6-phosphate transaminase (isomerizing): glmS (NCTC10459_01717).
2) D-Glucosamine 6-phosphate <=> alpha-D-Glucosamine 1-phosphate. alpha-D-Glucosamine 1-phosphate <=> D-Glucosamine 6-phosphate (R02060, EC 5.4.2.10). Catalysed by phosphoglucosamine mutase: glmM (NCTC10459_00507).
3) alpha-D-Glucosamine 1-phosphate => N-Acetyl-alpha-D-glucosamine 1-phosphate. Acetyl-CoA + alpha-D-Glucosamine 1-phosphate <=> CoA + N-Acetyl-alpha-D-glucosamine 1-phosphate (R05332, EC 2.3.1.157). Catalysed by bifunctional UDP-N-acetylglucosamine pyrophosphorylase / glucosamine-1-phosphate N-acetyltransferase: glmU (NCTC10459_01318).
4) N-Acetyl-alpha-D-glucosamine 1-phosphate => UDP-N-acetyl-alpha-D-glucosamine. UTP + N-Acetyl-alpha-D-glucosamine 1-phosphate <=> Diphosphate + UDP-N-acetyl-alpha-D-glucosamine (R00416, EC 2.7.7.23). Catalysed by bifunctional UDP-N-acetylglucosamine pyrophosphorylase / glucosamine-1-phosphate N-acetyltransferase: glmU.
5) UDP-N-acetyl-alpha-D-glucosamine => UDP-N-acetyl-3-(1-carboxyvinyl)-D-glucosamine. Phosphoenolpyruvate + UDP-N-acetyl-alpha-D-glucosamine <=> UDP-N-acetyl-3-(1-carboxyvinyl)-D-glucosamine + Orthophosphate (R00660, EC 2.5.1.7). Catalysed by UDP-N-acetylglucosamine 1-carboxyvinyltransferase: murAA (NCTC10459_01444).
6) UDP-N-acetyl-3-(1-carboxyvinyl)-D-glucosamine => UDP-N-acetylmuramate. UDP-N-acetylmuramate + NAD+ <=> UDP-N-acetyl-3-(1-carboxyvinyl)-D-glucosamine + NADH + H+ (R03191, EC 1.3.1.98). Catalysed by UDP-N-acetylmuramate dehydrogenase: murB (NCTC10459_01152). Alternatively: UDP-N-acetylmuramate + NADP+ <=> UDP-N-acetyl-3-(1-carboxyvinyl)-D-glucosamine + NADPH + H+ (R03192, EC 1.3.1.98). Catalysed by UDP-N-acetylmuramate dehydrogenase: murB.

Reaction sequence 2:
1) UDP-glucose <=> UDP-alpha-D-galactose (R00291, EC 5.1.3.2). Catalysed by UDP-glucose 4-epimerase: galE (NCTC10459_00111).
2) UDP-alpha-D-galactose <=> UDP-alpha-D-galactofuranose (R00505, EC 5.4.99.9). Catalysed by UDP-galactopyranose mutase: glf (NCTC10459_00070).

Reaction sequence 3 (genes listed for only part of it):
1) alpha-D-Glucose => alpha-D-Glucose 6-phosphate. Reaction R01786 or R02189. No gene is listed for this step.
2) alpha-D-Glucose 6-phosphate <=> D-Glucose 1-phosphate. D-Glucose 1-phosphate <=> alpha-D-Glucose 6-phosphate (R00959, EC 5.4.2.2). Catalysed by phosphoglucomutase: pgcA (NCTC10459_00516).
3) D-Glucose 1-phosphate <=> UDP-glucose. UTP + D-Glucose 1-phosphate <=> Diphosphate + UDP-glucose (R00289, EC 2.7.7.9). Catalysed by UTP--glucose-1-phosphate uridylyltransferase: gtaB_2 (NCTC10459_00119).

Further reactions:
D-Fructose 6-phosphate <=> D-Mannose 6-phosphate. D-Mannose 6-phosphate <=> D-Fructose 6-phosphate (R00772, EC 5.3.1.8). Catalysed by mannose-6-phosphate isomerase: gmuF (NCTC10459_01747).
D-Glucosamine 6-phosphate => D-Fructose 6-phosphate. D-Glucosamine 6-phosphate + H2O <=> D-Fructose 6-phosphate + Ammonia (R00765, EC 3.5.99.6). Catalysed by glucosamine-6-phosphate deaminase: nagB (NCTC10459_00014), NCTC10459_00540.
UDP-N-acetyl-alpha-D-glucosamine <=> UDP-N-acetyl-D-mannosamine (R00420, EC 5.1.3.14). Catalysed by UDP-N-acetylglucosamine 2-epimerase (non-hydrolysing): mnaA (NCTC10459_00061).
N-Acetyl-D-mannosamine 6-phosphate <=> N-Acetyl-D-glucosamine 6-phosphate. N-Acetyl-D-glucosamine 6-phosphate <=> N-Acetyl-D-mannosamine 6-phosphate (R02087, EC 5.1.3.9). Catalysed by N-acylglucosamine-6-phosphate 2-epimerase: nanE_1 (NCTC10459_01495), nanE_2 (NCTC10459_01750).
N-Acetyl-D-glucosamine 6-phosphate => D-Glucosamine 6-phosphate. N-Acetyl-D-glucosamine 6-phosphate + H2O <=> D-Glucosamine 6-phosphate + Acetate (R02059, EC 3.5.1.25). Catalysed by N-acetylglucosamine-6-phosphate deacetylase: nagA (NCTC10459_00015).
N-Acetyl-D-glucosamine => N-Acetyl-D-glucosamine 6-phosphate. Protein N(pi)-phospho-L-histidine + N-Acetyl-D-glucosamine <=> Protein histidine + N-Acetyl-D-glucosamine 6-phosphate (R05199, EC 2.7.1.193). Catalysed by sugar PTS system EIIA component: crr (NCTC10459_01170).
N-Acetylmuramate => N-Acetylmuramic acid 6-phosphate. N-Acetylmuramate + Protein N(pi)-phospho-L-histidine <=> N-Acetylmuramic acid 6-phosphate + Protein histidine (R08559, EC 2.7.1.192). Catalysed by sugar PTS system EIIA component: crr.
alpha-D-Glucose 6-phosphate <=> beta-D-Fructose 6-phosphate (R02740, EC 5.3.1.9). Catalysed by glucose-6-phosphate isomerase: pgi (NCTC10459_01339).
alpha-D-Glucose 6-phosphate <=> D-Fructose 6-phosphate (R13199, EC 5.3.1.9). Catalysed by glucose-6-phosphate isomerase: pgi.
D-Glucose 1-phosphate <=> ADP-glucose. ATP + D-Glucose 1-phosphate <=> Diphosphate + ADP-glucose (R00948, EC 2.7.7.27). Catalysed by glucose-1-phosphate adenylyltransferase: glgC_1 (NCTC10459_01078), glgC_2 (NCTC10459_01079).
UDP-L-arabinose <=> UDP-L-arabinofuranose (R09009, EC 5.4.99.9). Catalysed by UDP-galactopyranose mutase: glf.
D-Mannose => D-Mannose 6-phosphate. Protein N(pi)-phospho-L-histidine + D-Mannose <=> Protein histidine + D-Mannose 6-phosphate (R02630, EC 2.7.1.191). Catalysed by mannose PTS system EIIAB component: manX (NCTC10459_01457); mannose PTS system EIIC component: manY (NCTC10459_01456); mannose PTS system EIID component: manZ (NCTC10459_01455).
D-Fructose => D-Fructose 6-phosphate. ATP + D-Fructose <=> ADP + D-Fructose 6-phosphate (R00760, EC 2.7.1.4). Catalysed by fructokinase: ydjH (NCTC10459_00393).
D-Glucose => alpha-D-Glucose 6-phosphate. Protein N(pi)-phospho-L-histidine + D-Glucose <=> Protein histidine + alpha-D-Glucose 6-phosphate (R02738, EC 2.7.1.199). Catalysed by sugar PTS system EIIA component: crr; maltose/glucose PTS system EIICB component: glcB (NCTC10459_01574).

Other genes on the map:
nanA_4 (NCTC10459_01746): N-acetylneuraminate lyase [K01639; EC 4.1.3.3]
neuA (NCTC10459_01449): N-acylneuraminate cytidylyltransferase [K00983; EC 2.7.7.43]

Compounds on the reference map, across all species:
UDP-glucose; D-Glucose; UDP-N-acetyl-alpha-D-glucosamine; UDP-alpha-D-galactose; D-Fructose 6-phosphate; D-Fructose; GDP-mannose; D-Glucose 1-phosphate; CMP-N-acetylneuraminate; N-Acetyl-D-glucosamine; D-Mannose; UDP-glucuronate; D-Xylose; UDP-D-xylose; D-Glucuronate; UDP-N-acetyl-D-galactosamine; D-Arabinose; L-Arabinose; alpha-D-Glucose; N-Acetylneuraminate; D-Mannose 6-phosphate; GDP-L-fucose; D-Glucosamine; D-Galacturonate; D-Glucosamine 6-phosphate; N-Acetyl-D-glucosamine 6-phosphate; GDP-glucose; alpha-D-Galactose 1-phosphate; Chitin; ADP-glucose; CDP-glucose; UDP-D-galacturonate; D-Mannose 1-phosphate; N-Acetyl-D-mannosamine; alpha-D-Glucose 6-phosphate; Pectin; Chitosan; UDP-L-arabinose; GDP-D-mannuronate; alpha-D-Galactose; Ferricytochrome b5; Ferrocytochrome b5; L-Fucose; UDP-N-acetylmuramate; N-Acetyl-D-galactosamine; UDP-N-acetyl-D-mannosamine; CDP-4-dehydro-6-deoxy-D-glucose; GDP-4-dehydro-6-deoxy-D-mannose; UDP-apiose; Chitobiose; CDP-abequose; UDP-L-rhamnose; GDP-L-galactose; 1,4-beta-D-Xylan; Arabinan; N-Acetylmuramate; GDP-6-deoxy-D-talose; L-Fucose 1-phosphate; GDP-6-deoxy-D-mannose; N-Glycoloyl-neuraminate; CDP-3,6-dideoxy-D-glucose; CDP-3,6-dideoxy-D-mannose; CMP-N-glycoloylneuraminate; UDP-alpha-D-galactofuranose; beta-L-Arabinose 1-phosphate; 1-Phospho-alpha-D-galacturonate; UDP-4-dehydro-6-deoxy-D-glucose; N-Acetyl-D-mannosamine 6-phosphate; CDP-4-dehydro-3,6-dideoxy-D-glucose; N-Acetyl-alpha-D-glucosamine 1-phosphate; UDP-N-acetyl-2-amino-2-deoxy-D-glucuronate; UDP-2-acetamido-4-dehydro-2,6-dideoxyglucose; UDP-2-acetamido-4-amino-2,4,6-trideoxy-alpha-D-glucose; UDP-N-acetyl-3-(1-carboxyvinyl)-D-glucosamine; D-Glucuronate 1-phosphate; D-Glucosaminide; alpha-D-Glucosamine 1-phosphate; UDP-N-acetyl-D-mannosaminouronate; N-Acetylneuraminate 9-phosphate; D-Galactosamine 6-phosphate; UDP-6-sulfoquinovose; UDP-N-acetyl-D-galactosaminuronic acid; GDP-L-gulose; UDP-L-Ara4N; UDP-L-Ara4FN; UDP-L-Ara4O; Undecaprenyl phosphate alpha-L-Ara4FN; Undecaprenyl phosphate alpha-L-Ara4N; alpha-D-Arabinopyranose 1-phosphate; N-Acetylmuramic acid 6-phosphate; GDP-D-arabinopyranose; CDP-4-dehydro-3,6-dideoxy-D-glucose epimer; CDP-ascarylose; UDP-4-keto-rhamnose; N-Acetyl-alpha-D-galactosamine 1-phosphate; UDP-L-arabinofuranose; UDP-2,3-diacetamido-2,3-dideoxy-alpha-D-glucuronate; UDP-2,3-diacetamido-2,3-dideoxy-alpha-D-mannuronate; 1,6-Anhydro-N-acetyl-beta-muramate; UDP-2-acetamido-2,6-dideoxy-beta-L-arabino-hexos-4-ulose; UDP-4-amino-4,6-dideoxy-N-acetyl-beta-L-altrosamine; UDP-2,4-bis(acetamido)-2,4,6-trideoxy-beta-L-altropyranose; 2,4-Bis(acetamido)-2,4,6-trideoxy-beta-L-altropyranose; Pseudaminic acid; CMP-pseudaminic acid; UDP-N,N'-diacetylbacillosamine; UDP-2-acetamido-3-amino-2,3-dideoxy-alpha-D-glucuronate; UDP-2-acetamido-2-deoxy-alpha-D-ribo-hex-3-uluronate; N,N'-Diacetyllegionaminate; CMP-N,N'-diacetyllegionaminate; 2,4-Diacetamido-2,4,6-trideoxy-D-mannopyranose; GDP-4-amino-4,6-dideoxy-alpha-D-mannose; GDP-4-acetamido-4,6-dideoxy-alpha-D-mannose; 3-Deoxy-D-glycero-D-galacto-non-2-ulopyranosonate; N-Acetylmuramic acid alpha-1-phosphate; 3-Deoxy-D-glycero-D-galacto-non-2-ulopyranosonate 9-phosphate; CMP-3-deoxy-D-glycero-D-galacto-non-2-ulopyranosonate; alpha-D-Galactosamine 1-phosphate; UDP-N-acetyl-alpha-D-xylosamine

Name of this pathway: Amino sugar and nucleotide sugar metabolism - Gemella haemolysans
KEGG pathway gha00520
Class: Metabolism > Carbohydrate metabolism

Modules complete in this genome:
UDP-GlcNAc biosynthesis, prokaryotes, Fru-6P => UDP-GlcNAc (M00909)
UDP-MurNAc biosynthesis, Fru-6P => UDP-MurNAc (M00995)
UDP-Galf biosynthesis, UDP-Glc => UDP-Galf (M01004)

Related pathways:
Glycolysis / Gluconeogenesis; Pentose and glucuronate interconversions; Fructose and mannose metabolism; Galactose metabolism; Starch and sucrose metabolism; Polyketide sugar unit biosynthesis; Peptidoglycan biosynthesis
